Phosphatidylinositol signaling system - Anoplopoma fimbria (sablefish)
KEGG pathway afb04070
Organism: Anoplopoma fimbria (sablefish) (Eukaryotes > Animals > Fishes > other Teleostei)
Genes are placed on KEGG's reference pathway by orthology. The organism may not use every step.
Class: Environmental Information Processing > Signal transduction

## Reactions
  1D-myo-Inositol 3-phosphate => myo-Inositol. 1D-myo-Inositol 3-phosphate + H2O <=> myo-Inositol + Orthophosphate (R01187, EC 3.1.3.25). Catalysed by myo-inositol-1(or 4)-monophosphatase: 129110541, 129110785, 129112851, 129116000.
  myo-Inositol + CDP-diacylglycerol => 1-Phosphatidyl-D-myo-inositol. CDP-diacylglycerol + myo-Inositol <=> CMP + 1-Phosphatidyl-D-myo-inositol (R01802, EC 2.7.8.11). Catalysed by CDP-diacylglycerol--inositol 3-phosphatidyltransferase: cdipt (129098723).
  1-Phosphatidyl-D-myo-inositol => 1,2-Diacyl-sn-glycerol + Inositol 1-phosphate. 1-Phosphatidyl-D-myo-inositol + H2O <=> Inositol 1-phosphate + 1,2-Diacyl-sn-glycerol (R03332, EC 3.1.4.11). Catalysed by phosphatidylinositol phospholipase C, gamma-1: 129094102, plcg1 (129100358); phosphatidylinositol phospholipase C, delta: plcd3b (129091353), plcd3a (129097965), plcd4b (129104315), plcd1a (129110478), 129110571, plcd4a (129111680); phosphatidylinositol phospholipase C, beta: 129092102, plcb3 (129093115), plcb2 (129103018), plcb1l (129106900), 129107211; phosphatidylinositol phospholipase C, gamma-2: plcg2 (129107826); phosphatidylinositol phospholipase C, epsilon: plce1 (129091088); phosphatidylinositol phospholipase C, zeta: 129108238.
  Inositol 1-phosphate => myo-Inositol. Inositol 1-phosphate + H2O <=> myo-Inositol + Orthophosphate (R01185, EC 3.1.3.25). Catalysed by myo-inositol-1(or 4)-monophosphatase: 129110541, 129110785, 129112851, 129116000.
  1,2-Diacyl-sn-glycerol => Phosphatidate. ATP + 1,2-Diacyl-sn-glycerol <=> ADP + Phosphatidate (R02240, EC 2.7.1.107). Catalysed by diacylglycerol kinase (ATP): 129088901, 129090156, si:dkey-172j4.3 (129093464), dgke (129096482), dgkaa (129099413), dgkh (129104278), dgkg (129104324), dgkab (129105366), dgkzb (129108080), dgkb (129109101), 129111982, dgki (129112341).
  Phosphatidate => CDP-diacylglycerol. CTP + Phosphatidate <=> Diphosphate + CDP-diacylglycerol (R01799, EC 2.7.7.41). Catalysed by phosphatidate cytidylyltransferase: cds2 (129100963), cds1 (129101128).
  1-Phosphatidyl-D-myo-inositol => 1-Phosphatidyl-1D-myo-inositol 4-phosphate. ATP + 1-Phosphatidyl-D-myo-inositol <=> ADP + 1-Phosphatidyl-1D-myo-inositol 4-phosphate (R03361, EC 2.7.1.67). Catalysed by phosphatidylinositol 4-kinase A: pi4kab (129101471), pi4kaa (129102248); phosphatidylinositol 4-kinase type 2: pi4k2a (129095686), pi4k2b (129096471); phosphatidylinositol 4-kinase B: pi4kb (129109129).
  1-Phosphatidyl-1D-myo-inositol 4-phosphate => 1-Phosphatidyl-D-myo-inositol 4,5-bisphosphate. ATP + 1-Phosphatidyl-1D-myo-inositol 4-phosphate <=> ADP + 1-Phosphatidyl-D-myo-inositol 4,5-bisphosphate (R03469, EC 2.7.1.68). Catalysed by 1-phosphatidylinositol-4-phosphate 5-kinase: 129089346, pip5k1ca (129094955), 129097015, pip5k1bb (129100901), pip5k1ba (129102308), 129109148.
  1-Phosphatidyl-D-myo-inositol 4,5-bisphosphate => D-myo-Inositol 1,4,5-trisphosphate + 1,2-Diacyl-sn-glycerol. 1-Phosphatidyl-D-myo-inositol 4,5-bisphosphate + H2O <=> D-myo-Inositol 1,4,5-trisphosphate + 1,2-Diacyl-sn-glycerol (R03435, EC 3.1.4.11). Catalysed by phosphatidylinositol phospholipase C, gamma-1: 129094102, plcg1; phosphatidylinositol phospholipase C, delta: plcd3b, plcd3a, plcd4b, plcd1a, 129110571, plcd4a; phosphatidylinositol phospholipase C, beta: 129092102, plcb3, plcb2, plcb1l, 129107211; phosphatidylinositol phospholipase C, gamma-2: plcg2; phosphatidylinositol phospholipase C, epsilon: plce1; phosphatidylinositol phospholipase C, zeta: 129108238.
  D-myo-Inositol 1,4,5-trisphosphate => 1D-myo-Inositol 1,4-bisphosphate. D-myo-Inositol 1,4,5-trisphosphate + H2O <=> 1D-myo-Inositol 1,4-bisphosphate + Orthophosphate (R03394, EC 3.1.3.56). Catalysed by inositol polyphosphate 5-phosphatase INPP5A: inpp5a (129092199), inpp5l (129101531).
  1D-myo-Inositol 1,4-bisphosphate => myo-Inositol 4-phosphate. 1D-myo-Inositol 1,3,4-trisphosphate + H2O <=> D-myo-Inositol 3,4-bisphosphate + Orthophosphate (R03427, EC 3.1.3.57). Catalysed by inositol polyphosphate 1-phosphatase: inpp1 (129105751).
  myo-Inositol 4-phosphate => myo-Inositol. myo-Inositol 4-phosphate + H2O <=> myo-Inositol + Orthophosphate (R01186, EC 3.1.3.25). Catalysed by myo-inositol-1(or 4)-monophosphatase: 129110541, 129110785, 129112851, 129116000.
  D-myo-Inositol 1,4,5-trisphosphate => 1D-myo-Inositol 1,3,4,5-tetrakisphosphate. ATP + D-myo-Inositol 1,4,5-trisphosphate <=> ADP + 1D-myo-Inositol 1,3,4,5-tetrakisphosphate (R03433, EC 2.7.1.127). Catalysed by 1D-myo-inositol-triphosphate 3-kinase: itpkcb (129096424), itpka (129103501), itpkb (129106984), itpkca (129113721).
  1D-myo-Inositol 1,3,4,5-tetrakisphosphate => 1D-myo-Inositol 1,3,4-trisphosphate. 1D-myo-Inositol 1,3,4,5-tetrakisphosphate + H2O <=> 1D-myo-Inositol 1,3,4-trisphosphate + Orthophosphate (R03430, EC 3.1.3.56). Catalysed by inositol polyphosphate 5-phosphatase INPP5A: inpp5a, inpp5l.
  1D-myo-Inositol 1,3,4-trisphosphate => D-myo-Inositol 3,4-bisphosphate. 1D-myo-Inositol 1,4-bisphosphate + H2O <=> myo-Inositol 4-phosphate + Orthophosphate (R03393, EC 3.1.3.57). Catalysed by inositol polyphosphate 1-phosphatase: inpp1.
  1D-myo-Inositol 1,3,4-trisphosphate => 1D-myo-Inositol 1,3,4,6-tetrakisphosphate. ATP + 1D-myo-Inositol 1,3,4-trisphosphate <=> ADP + 1D-myo-Inositol 1,3,4,6-tetrakisphosphate (R03429, EC 2.7.1.159). Catalysed by inositol-1,3,4-trisphosphate 5/6-kinase / inositol-tetrakisphosphate 1-kinase: 129091902, itpk1b (129103319).
  1D-myo-Inositol 1,3,4,6-tetrakisphosphate => 1D-myo-Inositol 1,3,4,5,6-pentakisphosphate. ATP + 1D-myo-Inositol 1,3,4,6-tetrakisphosphate <=> ADP + 1D-myo-Inositol 1,3,4,5,6-pentakisphosphate (R03478, EC 2.7.1.140). Catalysed by inositol-polyphosphate multikinase: ipmkb (129093379).
  1D-myo-Inositol 1,3,4,5,6-pentakisphosphate => Phytic acid. Phytic acid + ADP <=> 1D-myo-Inositol 1,3,4,5,6-pentakisphosphate + ATP (R05202, EC 2.7.1.158). Catalysed by inositol-pentakisphosphate 2-kinase: ippk (129105664).
  Phytic acid => 1-Diphosinositol pentakisphosphate. ATP + Phytic acid <=> ADP + 1-Diphosinositol pentakisphosphate (R05799, EC 2.7.4.24). Catalysed by inositol-hexakisphosphate/diphosphoinositol-pentakisphosphate 1-kinase: ppip5k1a (129098608), ppip5k1b (129107677).
  1-Diphosinositol pentakisphosphate => 1D-myo-Inositol 1,5-bis(diphosphate) 2,3,4,6-tetrakisphosphate. ATP + 1-Diphosinositol pentakisphosphate <=> ADP + 1D-myo-Inositol 1,5-bis(diphosphate) 2,3,4,6-tetrakisphosphate (R10548, EC 2.7.4.21). Catalysed by inositol-hexakisphosphate 5-kinase: ip6k1 (129105991), 129106052, 129106093.
  Phytic acid => 5-PP-InsP5. ATP + Phytic acid <=> ADP + 5-PP-InsP5 (R09087, EC 2.7.4.21). Catalysed by inositol-hexakisphosphate 5-kinase: ip6k1, 129106052, 129106093.
  5-PP-InsP5 => 1D-myo-Inositol 1,5-bis(diphosphate) 2,3,4,6-tetrakisphosphate. ATP + 5-PP-InsP5 <=> ADP + 1D-myo-Inositol 1,5-bis(diphosphate) 2,3,4,6-tetrakisphosphate (R08964, EC 2.7.4.24). Catalysed by inositol-hexakisphosphate/diphosphoinositol-pentakisphosphate 1-kinase: ppip5k1a, ppip5k1b.
  1D-myo-Inositol 1,3,4-trisphosphate => D-myo-Inositol 1,3-bisphosphate. 1D-myo-Inositol 1,3,4-trisphosphate + H2O <=> D-myo-Inositol 1,3-bisphosphate + Orthophosphate (R10950, EC 3.1.3.66). Catalysed by inositol polyphosphate-4-phosphatase: inpp4b (129096496), inpp4aa (129104462), 129111554.
  D-myo-Inositol 1,3-bisphosphate => Inositol 1-phosphate. D-myo-Inositol 1,3-bisphosphate + H2O <=> Inositol 1-phosphate + Orthophosphate (R03330, EC 3.1.3.64). Catalysed by myotubularin: mtm1 (129093070).
  1D-myo-Inositol 1,3,4,5-tetrakisphosphate => 1D-myo-Inositol 1,3,4,5,6-pentakisphosphate. ATP + 1D-myo-Inositol 1,3,4,5-tetrakisphosphate <=> ADP + 1D-myo-Inositol 1,3,4,5,6-pentakisphosphate (R10953, EC 2.7.1.151). Catalysed by inositol-polyphosphate multikinase: ipmkb.
  D-myo-Inositol 1,4,5-trisphosphate => 1D-myo-Inositol 1,4,5,6-tetrakisphosphate. ATP + D-myo-Inositol 1,4,5-trisphosphate <=> ADP + 1D-myo-Inositol 1,4,5,6-tetrakisphosphate (R05800, EC 2.7.1.151). Catalysed by inositol-polyphosphate multikinase: ipmkb.
  1D-myo-Inositol 1,4,5,6-tetrakisphosphate => 1D-myo-Inositol 1,3,4,5,6-pentakisphosphate. ATP + 1D-myo-Inositol 1,4,5,6-tetrakisphosphate <=> ADP + 1D-myo-Inositol 1,3,4,5,6-pentakisphosphate (R05801, EC 2.7.1.151). Catalysed by inositol-polyphosphate multikinase: ipmkb.
  1-Phosphatidyl-D-myo-inositol 4,5-bisphosphate => 1-Phosphatidyl-1D-myo-inositol 4-phosphate. 1-Phosphatidyl-D-myo-inositol 4,5-bisphosphate + H2O <=> 1-Phosphatidyl-1D-myo-inositol 4-phosphate + Orthophosphate (R04404, EC 3.1.3.36). Catalysed by inositol polyphosphate 5-phosphatase INPP5B/F: ocrl (129090058), inpp5b (129109134); inositol polyphosphate 5-phosphatase INPP5E: inpp5e (129101563); synaptojanin: synj1 (129113042).
  1-Phosphatidyl-1D-myo-inositol 4-phosphate => 1-Phosphatidyl-1D-myo-inositol 3,4-bisphosphate. ATP + 1-Phosphatidyl-1D-myo-inositol 4-phosphate <=> ADP + 1-Phosphatidyl-1D-myo-inositol 3,4-bisphosphate (R05795, EC 2.7.1.154). Catalysed by phosphatidylinositol-4-phosphate 3-kinase: pik3c2b (129105174), pik3c2g (129108237), pik3c2a (129108445); phosphoinositide-3-kinase regulatory subunit alpha/beta/delta: pik3r3b (129094332), 129094609, 129101175, pik3r1 (129102021), pik3r2 (129110782), 129112007.
  1-Phosphatidyl-1D-myo-inositol 3,4-bisphosphate => 1-Phosphatidyl-1D-myo-inositol 3-phosphate. D-myo-Inositol 3,4-bisphosphate + H2O <=> 1D-myo-Inositol 3-phosphate + Orthophosphate (R04372, EC 3.1.3.66). Catalysed by inositol polyphosphate-4-phosphatase: inpp4b, inpp4aa, 129111554.
  1-Phosphatidyl-1D-myo-inositol 3-phosphate => 1-Phosphatidyl-D-myo-inositol. 1-Phosphatidyl-1D-myo-inositol 3-phosphate + H2O <=> 1-Phosphatidyl-D-myo-inositol + Orthophosphate (R03363, EC 3.1.3.64, 3.1.3.67). Catalysed by myotubularin: mtm1; phosphatidylinositol-3,4,5-trisphosphate 3-phosphatase and dual-specificity protein phosphatase PTEN: ptenb (129091573), ptena (129092302).
  1-Phosphatidyl-D-myo-inositol => 1-Phosphatidyl-1D-myo-inositol 3-phosphate. ATP + 1-Phosphatidyl-D-myo-inositol <=> ADP + 1-Phosphatidyl-1D-myo-inositol 3-phosphate (R03362, EC 2.7.1.137, 2.7.1.154). Catalysed by phosphatidylinositol 3-kinase: pik3c3 (129093535); phosphatidylinositol-4-phosphate 3-kinase: pik3c2b, pik3c2g, pik3c2a; phosphoinositide-3-kinase regulatory subunit alpha/beta/delta: pik3r3b, 129094609, 129101175, pik3r1, pik3r2, 129112007.
  1-Phosphatidyl-1D-myo-inositol 3-phosphate => 1-Phosphatidyl-1D-myo-inositol 3,5-bisphosphate. ATP + 1-Phosphatidyl-1D-myo-inositol 3-phosphate <=> ADP + 1-Phosphatidyl-1D-myo-inositol 3,5-bisphosphate (R05802, EC 2.7.1.150). Catalysed by 1-phosphatidylinositol-3-phosphate 5-kinase: pikfyve (129104357).
  1-Phosphatidyl-1D-myo-inositol 3,5-bisphosphate => 1-Phosphatidyl-1D-myo-inositol 5-phosphate. 1-Phosphatidyl-1D-myo-inositol 3,5-bisphosphate + H2O <=> 1-Phosphatidyl-1D-myo-inositol 5-phosphate + Orthophosphate (R10928, EC 3.1.3.95). Catalysed by myotubularin: mtm1; myotubularin-related protein 1/2: mtmr1a (129093071), mtmr2 (129113225); myotubularin-related protein 3/4: mtmr3 (129100817), mtmr4 (129113451); myotubularin-related protein 6/7/8: mtmr7a (129089800), mtmr7b (129095326), mtmr6 (129110497); myotubularin-related protein 14: mtmr14 (129105237).
  1-Phosphatidyl-1D-myo-inositol 5-phosphate => 1-Phosphatidyl-D-myo-inositol 4,5-bisphosphate. ATP + 1-Phosphatidyl-1D-myo-inositol 5-phosphate <=> ADP + 1-Phosphatidyl-D-myo-inositol 4,5-bisphosphate (R05803, EC 2.7.1.149). Catalysed by 1-phosphatidylinositol-5-phosphate 4-kinase: 129096063, pip4k2ca (129099647), 129106127, pip4k2aa (129110525).
  1-Phosphatidyl-D-myo-inositol 4,5-bisphosphate => Phosphatidylinositol-3,4,5-trisphosphate. ATP + 1-Phosphatidyl-D-myo-inositol 4,5-bisphosphate <=> ADP + Phosphatidylinositol-3,4,5-trisphosphate (R04545, EC 2.7.1.153). Catalysed by phosphatidylinositol-4,5-bisphosphate 3-kinase catalytic subunit alpha/beta/delta: pik3cb (129090356), zgc:158659 (129093032), 129094279, pik3cd (129099623), 129115605; phosphoinositide-3-kinase regulatory subunit alpha/beta/delta: pik3r3b, 129094609, 129101175, pik3r1, pik3r2, 129112007.
  Phosphatidylinositol-3,4,5-trisphosphate => 1-Phosphatidyl-D-myo-inositol 4,5-bisphosphate. Phosphatidylinositol-3,4,5-trisphosphate + H2O <=> 1-Phosphatidyl-D-myo-inositol 4,5-bisphosphate + Orthophosphate (R04513, EC 3.1.3.67). Catalysed by phosphatidylinositol-3,4,5-trisphosphate 3-phosphatase and dual-specificity protein phosphatase PTEN: ptenb, ptena.
  1-Phosphatidyl-D-myo-inositol 4,5-bisphosphate => 1-Phosphatidyl-1D-myo-inositol 5-phosphate. 1-Phosphatidyl-D-myo-inositol 4,5-bisphosphate + H2O <=> 1-Phosphatidyl-1D-myo-inositol 5-phosphate + Orthophosphate (R08981, EC 3.1.3.78). Catalysed by phosphatidylinositol-4,5-bisphosphate 4-phosphatase: pip4p1a (129088867), 129093334, pip4p2 (129097377).
  Phosphatidylinositol-3,4,5-trisphosphate => 1-Phosphatidyl-1D-myo-inositol 3,4-bisphosphate. Phosphatidylinositol-3,4,5-trisphosphate + H2O <=> 1-Phosphatidyl-1D-myo-inositol 3,4-bisphosphate + Orthophosphate (R09827, EC 3.1.3.36, 3.1.3.86). Catalysed by inositol polyphosphate 5-phosphatase INPP5B/F: ocrl, inpp5b; phosphatidylinositol-3,4,5-trisphosphate 5-phosphatase 1: inpp5d (129094414); phosphatidylinositol-3,4,5-trisphosphate 5-phosphatase 2: inppl1b (129089910), inppl1a (129092034); inositol polyphosphate 5-phosphatase INPP5E: inpp5e; synaptojanin: synj1.
  1-Phosphatidyl-1D-myo-inositol 3,4-bisphosphate => 1-Phosphatidyl-1D-myo-inositol 4-phosphate. 1-Phosphatidyl-1D-myo-inositol 3,4-bisphosphate + H2O <=> 1-Phosphatidyl-1D-myo-inositol 4-phosphate + Orthophosphate (R06875, EC 3.1.3.64). Catalysed by myotubularin: mtm1.
  1-Phosphatidyl-1D-myo-inositol 4-phosphate => 1,2-Diacyl-sn-glycerol + 1D-myo-Inositol 1,4-bisphosphate. 1-Phosphatidyl-1D-myo-inositol 4-phosphate + H2O <=> 1D-myo-Inositol 1,4-bisphosphate + 1,2-Diacyl-sn-glycerol (R10952, EC 3.1.4.11). Catalysed by phosphatidylinositol phospholipase C, gamma-1: 129094102, plcg1; phosphatidylinositol phospholipase C, delta: plcd3b, plcd3a, plcd4b, plcd1a, 129110571, plcd4a; phosphatidylinositol phospholipase C, beta: 129092102, plcb3, plcb2, plcb1l, 129107211; phosphatidylinositol phospholipase C, gamma-2: plcg2; phosphatidylinositol phospholipase C, epsilon: plce1; phosphatidylinositol phospholipase C, zeta: 129108238.
  1-Phosphatidyl-1D-myo-inositol 4-phosphate => 1-Phosphatidyl-D-myo-inositol. 1-Phosphatidyl-1D-myo-inositol 4-phosphate + H2O <=> 1-Phosphatidyl-D-myo-inositol + Orthophosphate (R11680, EC 3.1.3.-). Catalysed by phosphatidylinositol 4-phosphatase: sacm1la (129097794), 129109258; phosphatidylinositol 4-phosphatase: inpp5f (129092179).
  1-Phosphatidyl-D-myo-inositol => 1-Phosphatidyl-1D-myo-inositol 5-phosphate. ATP + 1-Phosphatidyl-D-myo-inositol <=> ADP + 1-Phosphatidyl-1D-myo-inositol 5-phosphate (R10951, EC 2.7.1.150). Catalysed by 1-phosphatidylinositol-3-phosphate 5-kinase: pikfyve.

## Other genes on the map
  calm3a (129091256): calmodulin 3a (phosphorylase kinase, delta) [K02183]
  calm2a (129091919): calmodulin 2a (phosphorylase kinase, delta) [K02183]
  calm1a (129104018): calmodulin-1a [K02183]
  129104479: calmodulin-like protein 4 [K02183]
  129106329: LOW QUALITY PROTEIN: calglandulin-like [K02183]
  129107506: calmodulin-1 [K02183]
  calml4b (129108648): calmodulin-like protein 4 [K02183]
  prkcaa (129096510): protein kinase C, alpha, a [K02677; EC 2.7.11.13]
  prkcab (129097995): protein kinase C alpha type isoform X1 [K02677; EC 2.7.11.13]
  129105846: inositol 1,4,5-trisphosphate receptor type 1-like [K04958]
  itpr1b (129106149): inositol 1,4,5-trisphosphate receptor type 1 isoform X1 [K04958]
  itpr2 (129108800): inositol 1,4,5-trisphosphate receptor type 2 isoform X1 [K04959]
  129100010: inositol 1,4,5-trisphosphate receptor type 3-like [K04960]
  bpnt2 (129094108): inositol monophosphatase 3 [K15759; EC 3.1.3.7]
  129095247: protein kinase C beta type isoform X1 [K19662; EC 2.7.11.13]
  129099170: LOW QUALITY PROTEIN: protein kinase C beta type-like [K19662; EC 2.7.11.13]
  prkcg (129109298): protein kinase C alpha type [K19663; EC 2.7.11.13]
